Pathway: Cobalamin transport and metabolism - Crateriforma conspicua
KEGG pathway ccop04980
Organism: Crateriforma conspicua (Prokaryotes > Bacteria > Planctomycetota > Crateriforma)
Derived from the reference map by orthology, which does not show that the pathway is active here.
Class: Organismal Systems > Digestive system

[Interactions and regulation (reference wiring, genes placed by orthology)]
- yvqK activates Cob(II)alamin by binding.
- Cobamide coenzyme activates mutA/mutB.
- Cobamide coenzyme binds argK.
- argK binds mutA/mutB.

[Genes]
- yvqK (Mal65_47230): Cob(I)yrinic acid a,c-diamide adenosyltransferase [K00798; EC 2.5.1.17]
- argK (Mal65_39210): putative GTPase ArgK [K07588; EC 3.6.5.-]
- mutA (Mal65_39190): Methylmalonyl-CoA mutase small subunit [K01847; EC 5.4.99.2]
- mutB (Mal65_39200): Methylmalonyl-CoA mutase large subunit [K01847; EC 5.4.99.2]
- metH_2 (Mal65_45660): Methionine synthase [K00548; EC 2.1.1.13]
